Coenzyme metabolism > tetrahydrofolate metabolism > p-aminobenzoate biosynthesis > aminodeoxychorismate synthase
Ceratophyllum demersum, MapMan bin assignment (PLAZA 5.0)

Identifier: 7.5.1.1
Parent bin: Coenzyme metabolism > tetrahydrofolate metabolism > p-aminobenzoate biosynthesis

Genes assigned to this bin (1):
- CDE05G0857
